Organism: Furfurilactobacillus siliginis. Proteins placed by automatic annotation (unreviewed entries).

Sub-pathway: L-proline from L-glutamate 5-semialdehyde
Step 1 of 1: pyrroline-5-carboxylate reductase (EC 1.5.1.2). Genes: proC (IV55_GL000606, A0A0R2KXE4)
  L-proline + NADP(+) = (S)-1-pyrroline-5-carboxylate + NADPH + 2 H(+) [RHEA:14109]
  L-proline + NAD(+) = (S)-1-pyrroline-5-carboxylate + NADH + 2 H(+) [RHEA:14105]

Pathway: L-proline biosynthesis (amino-acid biosynthesis) in Furfurilactobacillus siliginis.
